Pathway: Fructose and mannose metabolism - Magallana angulata (Portugese oyster)
KEGG pathway canu00051
Organism: Magallana angulata (Portugese oyster) (Eukaryotes > Animals > other Protostomes > Mollusks)
The steps and any description are KEGG's general ones. This genome's genes are matched to them by orthology.
Class: Metabolism > Carbohydrate metabolism

## GDP-L-Fuc biosynthesis, GDP-Man => GDP-L-Fuc (module M01016, complete in this genome)
1. GDP-mannose => GDP-4-dehydro-6-deoxy-D-mannose. GDP-mannose <=> GDP-4-dehydro-6-deoxy-D-mannose + H2O (R00888, EC 4.2.1.47). Catalysed by GDPmannose 4,6-dehydratase: 128190922.
2. GDP-4-dehydro-6-deoxy-D-mannose => GDP-L-fucose. GDP-L-fucose + NADP+ <=> GDP-4-dehydro-6-deoxy-D-mannose + NADPH + H+ (R05692, EC 1.1.1.271). Catalysed by GDP-L-fucose synthase: 128184063.

## GDP-Man biosynthesis, Man => GDP-Man (module M01015, partly present)
1. D-Mannose => D-Mannose 6-phosphate. ATP + D-Mannose <=> ADP + D-Mannose 6-phosphate (R01326, EC 2.7.1.1). Catalysed by hexokinase: 128180407, 128180729, 128182016.
2. D-Mannose 6-phosphate <=> D-Mannose 1-phosphate. Reaction R01818. No gene is listed for this step.
3. D-Mannose 1-phosphate => GDP-mannose. GTP + D-Mannose 1-phosphate <=> Diphosphate + GDP-mannose (R00885, EC 2.7.7.13). Catalysed by mannose-1-phosphate guanylyltransferase: 128161337, 128192743.

## Further reactions
- D-Fructose 6-phosphate <=> D-Mannose 6-phosphate. D-Mannose 6-phosphate <=> D-Fructose 6-phosphate (R00772, EC 5.3.1.8). Catalysed by mannose-6-phosphate isomerase: 128181741.
- D-Fructose => D-Fructose 6-phosphate. ATP + D-Fructose <=> ADP + D-Fructose 6-phosphate (R00760, EC 2.7.1.1). Catalysed by hexokinase: 128180407, 128180729, 128182016.
- D-Fructose 6-phosphate => D-Fructose 1,6-bisphosphate. ATP + D-Fructose 6-phosphate <=> ADP + D-Fructose 1,6-bisphosphate (R00756, EC 2.7.1.11). Catalysed by 6-phosphofructokinase 1: 128163475.
- D-Fructose 1,6-bisphosphate => D-Fructose 6-phosphate. D-Fructose 1,6-bisphosphate + H2O <=> D-Fructose 6-phosphate + Orthophosphate (R00762, EC 3.1.3.11). Catalysed by fructose-1,6-bisphosphatase I: 128177987.
- D-Fructose 1,6-bisphosphate <=> D-Glyceraldehyde 3-phosphate. D-Fructose 1,6-bisphosphate <=> Glycerone phosphate + D-Glyceraldehyde 3-phosphate (R01068, EC 4.1.2.13). Catalysed by fructose-bisphosphate aldolase, class I: 128190362, 128188148.
- D-Glyceraldehyde 3-phosphate <=> Glycerone phosphate (R01015, EC 5.3.1.1). Catalysed by triosephosphate isomerase (TIM): 128188075.
- beta-D-Fructose 2,6-bisphosphate => D-Fructose 6-phosphate. beta-D-Fructose 2,6-bisphosphate + H2O <=> D-Fructose 6-phosphate + Orthophosphate (R00763, EC 3.1.3.46). Catalysed by fructose-2,6-bisphosphatase: 128186357; 6-phosphofructo-2-kinase / fructose-2,6-biphosphatase 1: 128158127; 6-phosphofructo-2-kinase / fructose-2,6-biphosphatase 4: 128158158.
- D-Fructose => D-Fructose 1-phosphate. ATP + D-Fructose <=> ADP + D-Fructose 1-phosphate (R00866, EC 2.7.1.3). Catalysed by ketohexokinase: 128188514.
- D-Fructose 1-phosphate <=> Glycerone phosphate + D-Glyceraldehyde (R02568, EC 4.1.2.13). Catalysed by fructose-bisphosphate aldolase, class I: 128190362, 128188148.
- D-Glyceraldehyde => D-Glyceraldehyde 3-phosphate. ATP + D-Glyceraldehyde <=> ADP + D-Glyceraldehyde 3-phosphate (R01059, EC 2.7.1.28). Catalysed by triose/dihydroxyacetone kinase / FAD-AMP lyase (cyclizing): 128176691, 128176693.
- beta-D-Fructose 2,6-bisphosphate => beta-D-Fructose 6-phosphate. beta-D-Fructose 2,6-bisphosphate + H2O <=> beta-D-Fructose 6-phosphate + Orthophosphate (R02731, EC 3.1.3.46). Catalysed by fructose-2,6-bisphosphatase: 128186357.
- L-Rhamnonate => 2-Dehydro-3-deoxy-L-rhamnonate. L-Rhamnonate <=> 2-Dehydro-3-deoxy-L-rhamnonate + H2O (R03774, EC 4.2.1.90). Catalysed by L-rhamnonate dehydratase: 128165590, 128158932.
- D-Sorbitol <=> D-Fructose. D-Sorbitol + NAD+ <=> D-Fructose + NADH + H+ (R00875, EC 1.1.1.14). Catalysed by L-iditol 2-dehydrogenase: 128176703, 128184342, 128168777, 128175073.
- D-Sorbitol <=> alpha-D-Glucose. D-Sorbitol + NADP+ <=> alpha-D-Glucose + NADPH + H+ (R01787, EC 1.1.1.21). Catalysed by aldehyde reductase: 128159737, 128155679.
- alpha-D-Glucose <=> D-Fructose (R00878, EC 5.3.1.5). Catalysed by xylose isomerase: 128166266.
- L-Fucose => L-Fucose 1-phosphate. ATP + L-Fucose <=> ADP + L-Fucose 1-phosphate (R03161, EC 2.7.1.52). Catalysed by fucokinase: 128189828.
- L-Fucose 1-phosphate <=> GDP-L-fucose. GTP + L-Fucose 1-phosphate <=> Diphosphate + GDP-L-fucose (R01951, EC 2.7.7.30). Catalysed by fucose-1-phosphate guanylyltransferase: 128191827.
- L-Fuconate => 2-Dehydro-3-deoxy-L-fuconate. L-Fuconate <=> 2-Dehydro-3-deoxy-L-fuconate + H2O (R03688, EC 4.2.1.68). Catalysed by L-fuconate dehydratase: 128167767.

## Modules complete in this genome
- GDP-L-Fuc biosynthesis, GDP-Man => GDP-L-Fuc (M01016)
